Organism: Chitinophaga silvatica. Proteins placed by automatic annotation (unreviewed entries).

Sub-pathway: 3-deoxy-D-manno-octulosonate from D-ribulose 5-phosphate
Step 2 of 3: 3-deoxy-8-phosphooctulonate synthase (EC 2.5.1.55). Genes: DVR12_06980 (A0A3E1YEG9)
  D-arabinose 5-phosphate + phosphoenolpyruvate + H2O = 3-deoxy-alpha-D-manno-2-octulosonate-8-phosphate + phosphate [RHEA:14053]

Pathway: 3-deoxy-D-manno-octulosonate biosynthesis (carbohydrate biosynthesis) in Chitinophaga silvatica.
